L-histidine biosynthesis in Ureibacillus antri

Class: Amino-acid biosynthesis. Proteins placed by automatic annotation (unreviewed entries).

Sub-pathway: L-histidine from 5-phospho-alpha-D-ribose 1-diphosphate
Step 1 of 9: ATP phosphoribosyltransferase (EC 2.4.2.17). Genes: hisG (EK386_18245, A0A432L783)
  1-(5-phospho-beta-D-ribosyl)-ATP + diphosphate = 5-phospho-alpha-D-ribose 1-diphosphate + ATP [RHEA:18473]
Step 3 of 9: phosphoribosyl-AMP cyclohydrolase (EC 3.5.4.19); phosphoribosyl-ATP diphosphatase (EC 3.6.1.31). Genes: hisI (EK386_18270, A0A432L785)
  1-(5-phospho-beta-D-ribosyl)-5'-AMP + H2O = 1-(5-phospho-beta-D-ribosyl)-5-[(5-phospho-beta-D-ribosylamino)methylideneamino]imidazole-4-carboxamide [RHEA:20049]
  1-(5-phospho-beta-D-ribosyl)-ATP + H2O = 1-(5-phospho-beta-D-ribosyl)-5'-AMP + diphosphate + H(+) [RHEA:22828]
Step 5 of 9: imidazole glycerol-phosphate synthase (EC 4.3.2.10). Genes: hisF (EK386_18265, A0A432L786)
  5-[(5-phospho-1-deoxy-D-ribulos-1-ylimino)methylamino]-1-(5-phospho-beta-D-ribosyl)imidazole-4-carboxamide + L-glutamine = D-erythro-1-(imidazol-4-yl)glycerol 3-phosphate + 5-amino-1-(5-phospho-beta-D-ribosyl)imidazole-4-carboxamide + L-glutamate + H(+) [RHEA:24793]
Step 5 of 9: imidazole glycerol-phosphate synthase (EC 4.3.2.10); glutaminase (EC 3.5.1.2). Genes: hisH (EK386_18260, A0A3S0RGW8)
  5-[(5-phospho-1-deoxy-D-ribulos-1-ylimino)methylamino]-1-(5-phospho-beta-D-ribosyl)imidazole-4-carboxamide + L-glutamine = D-erythro-1-(imidazol-4-yl)glycerol 3-phosphate + 5-amino-1-(5-phospho-beta-D-ribosyl)imidazole-4-carboxamide + L-glutamate + H(+) [RHEA:24793]
  L-glutamine + H2O = L-glutamate + NH4(+) [RHEA:15889]
Step 6 of 9: imidazoleglycerol-phosphate dehydratase (EC 4.2.1.19). Genes: hisB (EK386_18255, A0A3S0P5L4)
  D-erythro-1-(imidazol-4-yl)glycerol 3-phosphate = 3-(imidazol-4-yl)-2-oxopropyl phosphate + H2O [RHEA:11040]
Step 7 of 9: histidinol-phosphate transaminase (EC 2.6.1.9). Genes: hisC (EK386_03890, A0A432LEJ8)
  L-histidinol phosphate + 2-oxoglutarate = 3-(imidazol-4-yl)-2-oxopropyl phosphate + L-glutamate [RHEA:23744]
Step 8 of 9: histidinol-phosphatase (EC 3.1.3.15). Genes: hisJ (EK386_02055, A0A3S0P653)
  L-histidinol phosphate + H2O = L-histidinol + phosphate [RHEA:14465]
Step 9 of 9: histidinol dehydrogenase (EC 1.1.1.23). Genes: hisD (EK386_18250, A0A432L7A9)
  L-histidinol + 2 NAD(+) + H2O = L-histidine + 2 NADH + 3 H(+) [RHEA:20641]

Not placed at a step:
Other members. Genes: hisZ (EK386_18240, A0A432L7B3)
